Urea cycle in Virgibacillus pantothenticus

Class: Nitrogen metabolism. Proteins placed by automatic annotation (unreviewed entries).

Sub-pathway: L-ornithine and urea from L-arginine
Step 1 of 1: arginase (EC 3.5.3.1). Genes: AFK71_00930 (A0A0L0QUP6)
  L-arginine + H2O = urea + L-ornithine [RHEA:20569]
